A KEGG organism pathway
Organism: Thiocapsa sp. M50B4 (Prokaryotes > Bacteria > other Gammaproteobacteria > Thiocapsa)
Genes are placed on KEGG's reference pathway by orthology. The organism may not use every step.

[Reactions]
- Nitrogen => Ammonia. 16 ATP + Nitrogen + 8 Reduced ferredoxin + 8 H+ + 16 H2O <=> 16 Orthophosphate + 16 ADP + 8 Oxidized ferredoxin + 2 Ammonia + Hydrogen (R05185, EC 1.18.6.1). Catalysed by nitrogenase molybdenum-iron protein alpha chain: nifD (KFB96_12300); nitrogenase iron protein NifH: nifH (KFB96_12295); nitrogenase molybdenum-iron protein beta chain: nifK (KFB96_12305).
- Hydroxylamine => Nitrite. Hydroxylamine + H2O + 4 Ferricytochrome c <=> Nitrite + 4 Ferrocytochrome c + 5 H+ (R10164, EC 1.7.2.6). Catalysed by hydroxylamine dehydrogenase: KFB96_23910.
- Ammonia => L-Glutamine. ATP + L-Glutamate + Ammonia <=> ADP + Orthophosphate + L-Glutamine (R00253, EC 6.3.1.2). Catalysed by glutamine synthetase: glnA (KFB96_16835).
- L-Glutamate <=> Ammonia. L-Glutamate + NADP+ + H2O <=> 2-Oxoglutarate + Ammonia + NADPH + H+ (R00248, EC 1.4.1.13, 1.4.1.4). Catalysed by glutamate dehydrogenase (NADP+): gdhA (KFB96_10840); glutamate synthase (NADPH) large chain: gltB (KFB96_16685); glutamate synthase (NADPH) small chain: KFB96_16690.
- L-Glutamine => L-Glutamate. 2 L-Glutamate + NADP+ <=> L-Glutamine + 2-Oxoglutarate + NADPH + H+ (R00114, EC 1.4.1.13). Catalysed by glutamate synthase (NADPH) large chain: gltB; glutamate synthase (NADPH) small chain: KFB96_16690.
- CO2 => HCO3-. HCO3- + H+ <=> CO2 + H2O (R10092, EC 4.2.1.1). Catalysed by carbonic anhydrase: KFB96_10720; carbonic anhydrase: KFB96_23900.
- Hydroxylamine => Ammonia. Ammonia + NAD+ + H2O <=> Hydroxylamine + NADH + H+ (R00143, EC 1.7.99.1). Catalysed by hydroxylamine reductase: hcp (KFB96_25890).

The pathway described above: Nitrogen metabolism - Thiocapsa sp. M50B4
KEGG pathway thim00910
Class: Metabolism > Energy metabolism

[Modules complete in this genome]
- Nitrogen fixation, nitrogen => ammonia (M00175)
